Organism: Nitrosomonas halophila. Proteins placed by automatic annotation (unreviewed entries).

Sub-pathway: lipid IV(A) from (3R)-3-hydroxytetradecanoyl-[acyl-carrier-protein] and UDP-N-acetyl-alpha-D-glucosamine
Step 6 of 6: tetraacyldisaccharide 4'-kinase (EC 2.7.1.130). Genes: lpxK (SAMN05421881_100926, A0A1H3ETG0)
  a lipid A disaccharide + ATP = a lipid IVA + ADP + H(+) [RHEA:67840]

Pathway: lipid IV(A) biosynthesis (glycolipid biosynthesis) in Nitrosomonas halophila.
